Organism: Oleiphilus messinensis. Proteins placed by automatic annotation (unreviewed entries).

Member: cytochrome-c oxidase (EC 7.1.1.9). Genes: OLMES_2264 (A0A1Y0I746), OLMES_3236 (A0A1Y0I9S5)
  4 Fe(II)-[cytochrome c] + O2 + 8 H(+)(in) = 4 Fe(III)-[cytochrome c] + 2 H2O + 4 H(+)(out) [RHEA:11436]
Other members. Genes: OLMES_2261 (A0A1Y0IA68)

Pathway: oxidative phosphorylation (energy metabolism) in Oleiphilus messinensis.
